Organism: Gossypium hirsutum
Source: MapMan bin assignment (PLAZA 5.0)

Genes assigned to this bin (18):
Gohir.D11G290400, Gohir.D01G062600, Gohir.D13G142600, Gohir.D05G365700, Gohir.A04G021000, Gohir.A13G140800, Gohir.A04G021200, Gohir.A11G280201, Gohir.A01G079800, Gohir.D11G290500, Gohir.A13G137800, Gohir.D13G145600, Gohir.D05G365600, Gohir.D01G062900, Gohir.A01G075600, Gohir.D01G067000, Gohir.A01G075300, Gohir.A11G280100

MapMan bin: Protein biosynthesis > translation initiation > Pre-Initiation Complex (PIC) module > eIF1 PIC assembly factor activity > assembly factor (eIF1)
Identifier: 17.4.1.1.1
Parent bin: Protein biosynthesis > translation initiation > Pre-Initiation Complex (PIC) module > eIF1 PIC assembly factor activity
